Organism: Flavobacterium succinicans. Proteins placed by automatic annotation (unreviewed entries).

Sub-pathway: lipid IV(A) from (3R)-3-hydroxytetradecanoyl-[acyl-carrier-protein] and UDP-N-acetyl-alpha-D-glucosamine
Step 2 of 6: UDP-3-O-acyl-N-acetylglucosamine deacetylase (EC 3.5.1.108); 3-hydroxyacyl-[acyl-carrier-protein] dehydratase (EC 4.2.1.59). Genes: lpxC (FLB_00580, A0A199XUT1), lpxC (SAMN05444143_10630, A0A1I4W6A9)
  a UDP-3-O-[(3R)-3-hydroxyacyl]-N-acetyl-alpha-D-glucosamine + H2O = a UDP-3-O-[(3R)-3-hydroxyacyl]-alpha-D-glucosamine + acetate [RHEA:67816]
  a (3R)-hydroxyacyl-[ACP] = a (2E)-enoyl-[ACP] + H2O [RHEA:13097]
Step 6 of 6: tetraacyldisaccharide 4'-kinase (EC 2.7.1.130). Genes: lpxK (FLB_04660, A0A199XTG5), lpxK (SAMN05444143_108100, A0A1I4XAN7)
  a lipid A disaccharide + ATP = a lipid IVA + ADP + H(+) [RHEA:67840]

Pathway: lipid IV(A) biosynthesis (glycolipid biosynthesis) in Flavobacterium succinicans.
